# Ptpn13
Organism: Rattus norvegicus (translated from human by orthology)
Evidence: text mining, prediction, high-throughput screens or automatic expansion of pathway diagrams; not curated as such by hand
Identifier: G3V9S3

Text-mined or predicted regulation:
- A0A8I6AJP7 induces transcription of Ptpn13 [ExTRI; PMID 18195016, 22262849]
- Cux1 induces transcription of Ptpn13 [ExTRI; PMID 10544233]
- Ewsr1 induces transcription of Ptpn13 [ExTRI; PMID 15782144]
- Fli1 induces transcription of Ptpn13 [ExTRI; PMID 15782144]
- Spi1 induces transcription of Ptpn13 [ExTRI; PMID 11114304]
- Transcription factors without a cited paper, each regulates transcription of Ptpn13: A0A8I5ZMQ8, Foxa1, Gata3, Tfap2c [PAZAR, DoRothEA confidence D]; A6IHU9 [ARACNe-GTEx, PAZAR, DoRothEA confidence D]; A6K2T4 [JASPAR, ReMap, DoRothEA confidence C]; Ebf1, Esr1 [ENCODE-proximal]; Terf1 [ReMap, DoRothEA confidence D]